A KEGG organism pathway
Organism: Patella vulgata (common limpet) (Eukaryotes > Animals > other Protostomes > Mollusks)
Genes are placed on KEGG's reference pathway by orthology. The organism may not use every step.
Only part of this genome's gene assignments is listed here.

Genes:
- 126818285: cyclin-dependent kinase 7 [K02202; EC 2.7.11.22, 2.7.11.23]
- 126820895: transcription initiation factor TFIIA large subunit [K03122]
- 126808015: transcription initiation factor TFIIB [K03124]
- 126829729: transcription initiation factor TFIID subunit 1 [K03125; EC 2.3.1.48, 2.7.11.1]
- 126811240: transcription initiation factor TFIID subunit 12 [K03126]
- 126818734: transcription initiation factor TFIID subunit 2 [K03128]
- 126816673: transcription initiation factor TFIID subunit 4 [K03129]
- 126830765: transcription initiation factor TFIID subunit 7 [K03132]
- 126825284: transcription initiation factor TFIID subunit 11 [K03135]
- 126812327: transcription initiation factor TFIIE subunit alpha [K03136]
- 126815804: transcription initiation factor TFIIE subunit beta [K03137]
- 126818613: transcription initiation factor TFIIF subunit alpha [K03138]
- 126808063: transcription initiation factor TFIIF subunit beta [K03139; EC 5.6.2.-]
- 126823434: transcription initiation factor TFIIH subunit 1 [K03141]
- 126828554: transcription initiation factor TFIIH subunit 2 [K03142]
- 126824327: transcription initiation factor TFIIH subunit 3 [K03143]
- 126829819: transcription initiation factor TFIIH subunit 4 [K03144]
- 126816885: cyclin H [K06634]
- 126821074: CDK-activating kinase assembly factor MAT1 [K10842]
- 126824209: DNA excision repair protein ERCC-3 [K10843; EC 5.6.2.4]
- 126822193: DNA excision repair protein ERCC-2 [K10844; EC 5.6.2.3]
- 126825182: transcription initiation factor TFIID subunit 9 [K14535]
- 126825201: transcription initiation factor TFIID subunit 8 [K14649]
- 126823262: transcription initiation factor TFIID subunit 15 [K14651]

This pathway is Basal transcription factors - Patella vulgata (common limpet).
KEGG pathway pvul03022
Class: Genetic Information Processing > Transcription
